Pathway: Styrene degradation - Curtobacterium flaccumfaciens pv. flaccumfaciens P990
KEGG pathway cqf00643
Organism: Curtobacterium flaccumfaciens pv. flaccumfaciens P990 (Prokaryotes > Bacteria > Actinomycetota > Curtobacterium)
Derived from the reference map by orthology, which does not show that the pathway is active here.
Class: Metabolism > Xenobiotics biodegradation and metabolism

## Reactions
Acrylamide => Acrylic acid. Acrylic acid + Ammonia <=> Acrylamide + H2O (R05551, EC 3.5.1.4). Catalysed by amidase: GBG65_11360, GBG65_14335, GBG65_15295.
3-Vinylcatechol => 2-Hydroxy-6-oxoocta-2,4,7-trienoate. 3-Vinylcatechol + Oxygen <=> 2-Hydroxy-6-oxoocta-2,4,7-trienoate (R05404, EC 1.13.11.2). Catalysed by catechol 2,3-dioxygenase: GBG65_10140.
2-Phenylacetamide => Phenylacetic acid. 2-Phenylacetamide + H2O <=> Phenylacetic acid + Ammonia (R02540, EC 3.5.1.4). Catalysed by amidase: GBG65_11360, GBG65_14335, GBG65_15295.
